A/V-type ATP synthase in Roseibium aggregatum RMAR6-6

Genome GCF_001999245.1 (Alphaproteobacteria); 4 of 8 orthologous groups present.

- NtpA, Archaeal/vacuolar-type H+-ATPase catalytic subunit A/Vma1 (COG1155; EC 7.1.2.2): B0E33_RS11010 (WP_077291239.1, 611 aa)
  ATP + H2O + 4 H(+)(in) = ADP + phosphate + 5 H(+)(out)
- NtpB, Archaeal/vacuolar-type H+-ATPase subunit B/Vma2 (COG1156; EC 7.1.2.2): B0E33_RS11040 (WP_077291242.1, 455 aa)
  ATP + H2O + 4 H(+)(in) = ADP + phosphate + 5 H(+)(out)
- NtpI, Archaeal/vacuolar-type H+-ATPase subunit I/STV1 (COG1269; EC 7.1.2.2): B0E33_RS11030 (WP_077291241.1, 597 aa)
  ATP + H2O + 4 H(+)(in) = ADP + phosphate + 5 H(+)(out)
- NtpD, Archaeal/vacuolar-type H+-ATPase subunit D/Vma8 (COG1394; EC 7.1.2.2): B0E33_RS11035 (WP_022999273.1, 207 aa)
  ATP + H2O + 4 H(+)(in) = ADP + phosphate + 5 H(+)(out)
Not found in this genome: NtpE (COG1390), NtpF (COG1436), NtpC (COG1527), NtpH (COG2811)
